Protein export - Candidatus Wolfebacteria bacterium GW2011_GWB1_47_1
KEGG pathway pwo03060
Organism: Candidatus Wolfebacteria bacterium GW2011_GWB1_47_1 (Prokaryotes > Bacteria > Bacteria incertae sedis > Bacteria candidate phyla)
Projected from a reference pathway through KEGG orthologs, so not all of it need apply to this organism.
Only part of this genome's gene assignments is listed here.
Class: Genetic Information Processing > Folding, sorting and degradation

The protein export is the active transport of proteins from the cytoplasm to the exterior of the cell, or to the periplasmic compartment in Gram-negative bacteria. The sec dependent pathway is the general protein export system that transports newly synthesized proteins into or across the cell membrane. The translocation channel is formed from a conserved trimeric membrane protein complex, called the Sec61/SecY complex. The twin-arginine translocation (Tat) pathway is another protein transport system that transports folded proteins in bacteria, archaea, and chloroplasts. Many Tat systems comprise three functionally different membrane proteins, TatA, TatB, and TatC, but TatA and TatE seem to have overlapping functions, with TatA having by far the more important role.

Genes:
- secA (UX70_C0001G0662): Preprotein translocase subunit SecA, preprotein translocase subunit SecA [K03070; EC 7.4.2.8]
- secE (UX70_C0001G0498): preprotein translocase subunit SecE [K03073]
- UX70_C0001G0037: signal peptidase I, signal peptidase I [K03100; EC 3.4.21.89]
- UX70_C0001G0351: putative 60 kDa inner membrane insertion protein [K03217]
